A KEGG organism pathway
Organism: Baekduia soli (Prokaryotes > Bacteria > Actinomycetota > Baekduia)
Derived from the reference map by orthology, which does not show that the pathway is active here.

## Reactions
epsilon-Caprolactone => 6-Hydroxyhexanoic acid. epsilon-Caprolactone + H2O <=> 6-Hydroxyhexanoic acid (R03751, EC 3.1.1.83). Catalysed by epsilon-lactone hydrolase: FSW04_20600.
Adipyl-CoA => 5-Carboxy-2-pentenoyl-CoA. Adipyl-CoA + FAD <=> 5-Carboxy-2-pentenoyl-CoA + FADH2 (R06943, EC 1.3.99.-). Catalysed by acyl-CoA dehydrogenase: FSW04_24335.
5-Carboxy-2-pentenoyl-CoA => (3S)-3-Hydroxyadipyl-CoA. 5-Carboxy-2-pentenoyl-CoA + H2O <=> (3S)-3-Hydroxyadipyl-CoA (R06942, EC 4.2.1.17). Catalysed by enoyl-CoA hydratase: FSW04_00050; 3-hydroxyacyl-CoA dehydrogenase / enoyl-CoA hydratase / 3-hydroxybutyryl-CoA epimerase: FSW04_01705.
(3S)-3-Hydroxyadipyl-CoA => 3-Oxoadipyl-CoA. (3S)-3-Hydroxyadipyl-CoA + NAD+ <=> 3-Oxoadipyl-CoA + NADH + H+ (R06941, EC 1.1.1.35). Catalysed by 3-hydroxyacyl-CoA dehydrogenase / enoyl-CoA hydratase / 3-hydroxybutyryl-CoA epimerase: FSW04_01705.

Name of this pathway: Caprolactam degradation - Baekduia soli
KEGG pathway bsol00930
Class: Metabolism > Xenobiotics biodegradation and metabolism
